Taxol biosynthesis in Pinus pinaster

Class: Alkaloid biosynthesis. Proteins placed by automatic annotation (unreviewed entries).

Other members. Genes: hct (G3C905)
